# WRKY60 targets

Organism: Arabidopsis thaliana
Source: PlantRegMap
Method: promoter motif matches that lie in conserved elements or pass the FunTFBS conservation filter

Targets with a functional binding site (FunTFBS) (41):
LRX1, PA200, AT2G47210, AT5G04980, CRK29, AT1G17850, AT5G25550, AT5G16060, AT2G23450, HSL1, AT1G01660, LARP6a, AtHB23, AT1G25390, AT1G61370, AT4G32105, AT1G19240, AT1G17860, AT3G27416, WDR5b, AT1G74780, AT1G14330, AT2G02960, PSY1R, AT1G26650,
AT1G01970, EDA10, CLE17, AT4G40011, PROPEP4, AT3G27110, EXO70C1, SCPL15, SOL1, AT2G47200, GRF5, PRA1.G2, AT3G56730, AT4G34150, AT4G32924, AT3G13335

Targets with a motif in a conserved element (174):
AIR12, APPR6, ARD1, AT1G01100, AT1G03370, AT1G04500, AT1G05220, AT1G05575, AT1G07485, AT1G07520, AT1G08310, AT1G09130, AT1G11820, AT1G14260, AT1G15530, AT1G18020, AT1G20040, AT1G22810, AT1G31485, AT1G53710, AT1G59570, AT1G59910, AT1G61500, AT1G62590, AT1G67340,
AT1G71530, AT1G72120, AT1G73980, AT1G74440, AT1G75230, AT1G77370, AT1G80130, AT1G80510, AT2G01720, AT2G07678, AT2G07724, AT2G11910, AT2G15670, AT2G18010, AT2G18270, AT2G20760, AT2G21160, AT2G21195, AT2G21230, AT2G32380, AT2G33630, AT2G33640, AT2G35640, AT2G37975, AT2G45730,
AT3G03000, AT3G03610, AT3G09040, AT3G09050, AT3G09430, AT3G11640, AT3G12590, AT3G13880, AT3G15518, AT3G15534, AT3G21351, AT3G22845, AT3G24332, AT3G26910, AT3G28670, AT3G47000, AT3G53490, AT3G54804, AT3G55690, AT3G61300, AT3G61800, AT3G61810, AT3G62510, AT3G62780, AT4G14280,
AT4G14490, AT4G14500, AT4G20770, AT4G22850, AT4G24090, AT4G24140, AT4G27740, AT4G31360, AT4G33590, AT4G33985, AT4G37483, AT5G01700, AT5G01970, AT5G01980, AT5G05330, AT5G11970, AT5G13890, AT5G14050, AT5G28660, AT5G44090, AT5G51520, AT5G52930, AT5G58720, AT5G66270, AT5G66390,
AT5G66530, AT5G67010, AT5G67220, ATMG00920, ATR2, CHX16, CLPR1, CPSF73-II, CYCD3;3, CYP59, CYP721A1, DAN1, EMB2766, EXO70C2, GATA5, GCL2, GIF3, GL2, GMD1, GTE2, HA2, HB17, HHP2, HYD1, IRX14-L,
LDOX, LHT7, MAC5B, MIR780, MIRO2, MKK2, MPK2, MUB1, MYB3R-3, MYB80, NAC032, NAC102, NAPRT2, NDB2, NHX4, NIT4, NSL1, ORP1A, OXS3, pEARLI4, PEN2, PEX11D, PFI, PHT3;1, PLC1,
PP2C5, PP2CG1, PPa4, PPC4, PROPEP3, PSD2, PUP7, QSOX1, RAV2, RBK2, RLP2, RLP52, RPS2, RSY3, scpl16, SLAH4, SLK1, SPPA, TT12, UBQ1, VSR5, WRKY25, ycf1, ZIP1

Transcription factor gene: AT2G25000
Family: WRKY
Product: WRKY DNA-binding protein 60
